Non-small cell lung cancer
Pan troglodytes pathway, WikiPathways WP4255
This pathway was inferred from Homo sapiens pathway WP4255.gpml (WP4255_r142399) with a 97.0% conversion rate.
Classified as: lung cancer pathway; lung cancer; bronchial epithelial cell; lung non-small cell carcinoma; cancer pathway; squamous cell carcinoma; lung large cell carcinoma; lung adenocarcinoma; disease pathway

Non-small cell lung cancer (NSCLC) represents 85% of lung cancer and is defined as any type of epithelial lung cancer that is _not_ small cell carcinoma, including squamous cell (SCC), adeno (AC) and large-cell carcinoma. 
Mutations in NSCLC:
KRAS (mutated in ~29% of NSCLC patients) inactivates its GTPase activity and the p21-RAS protein continuously transmits growth signals to the nucleus. 
Mutations or overexpression of EGFR (~22% of NSCLC patients) leads to increased proliferation. 
The abnormal fusion of EML4-ALK (~5% of NSCLC patients) leads to constitutive ALK activation, which causes cell proliferation, invasion, and inhibition of apoptosis. 
Inactivating mutation of p53 (~50% of NSCLC patients) leads to reduced apoptosis and proliferation. 
The protein encoded by the p16INK4a, CDKN2A, inhibits formation of CDK-cyclin-D complexes by competitive binding of CDK4 and CDK6. p16INK4a is mutated in ~12% of NSCLC patients, which leads to a loss of this inhibitory effect.

RARB is a nuclear retinoic acid receptor whose function is often lost in NSCLC, leading to a loss of cell growth control. 

This pathway was developed based on KEGG. Phosphorylation sites were added based on information from PhosphoSitePlus (R).

Interactions (the order is not curated; it follows the arrows of the diagram):
1. TGFA binds (EGFR, ERBB2)
2. (EGFR, ERBB2) -> GRB2
3. (EGFR, ERBB2) -> (PLCG1 {P at Tyr1253, P at Tyr783, P at Tyr771}, PLCG2)
4. GRB2 -> (SOS1, SOS2)
5. (SOS1, SOS2) -> (HRAS, KRAS, NRAS)
6. (HRAS, KRAS, NRAS) -> (ARAF, BRAF, RAF1)
7. (ARAF, BRAF, RAF1) -> (MAP2K1 {P at Ser222, P at Ser218}, MAP2K2 {P at Ser226, P at Ser222})
8. (MAP2K1 {P at Ser222, P at Ser218}, MAP2K2 {P at Ser226, P at Ser222}) -> (MAPK1 {P at Tyr187, P at Thr185}, MAPK3 {P at Thr202, P at Tyr204})
9. (MAPK1 {P at Tyr187, P at Thr185}, MAPK3 {P at Thr202, P at Tyr204}) -> CCND1 [nucleus] (dashed line)
10. (PLCG1 {P at Tyr1253, P at Tyr783, P at Tyr771}, PLCG2) -> IP3
11. (PLCG1 {P at Tyr1253, P at Tyr783, P at Tyr771}, PLCG2) -> DAG
12. IP3 -> ER
13. ER -> Ca²⁺
14. Ca²⁺ -> (PRKCA, PRKCB, PRKCG)
15. (PRKCA, PRKCB, PRKCG) -> (ARAF, BRAF, RAF1)
16. DAG -> (PRKCA, PRKCB, PRKCG)
17. EGF binds EGFR
18. HGF binds MET
19. MET -> GRB2
20. MET -> (PLCG1 {P at Tyr1253, P at Tyr783, P at Tyr771}, PLCG2)
21. MET -> (PIK3CA, PIK3CB, PIK3CD)
22. (PIK3CA, PIK3CB, PIK3CD) -> PIP3
23. PIP3 -> PDPK1 {P at Ser241}
24. PIP3 -> (AKT1 {P at Thr308, P at Ser473}, AKT2 {P at Thr309}, AKT3)
25. PDPK1 {P at Ser241} -> (AKT1 {P at Thr308, P at Ser473}, AKT2 {P at Thr309}, AKT3)
26. (AKT1 {P at Thr308, P at Ser473}, AKT2 {P at Thr309}, AKT3) -| BAD {P at Ser99}
27. (AKT1 {P at Thr308, P at Ser473}, AKT2 {P at Thr309}, AKT3) -| CASP9 {P at Ser196}
28. (AKT1 {P at Thr308, P at Ser473}, AKT2 {P at Thr309}, AKT3) -| FOXO3 {P at Ser253, P at Thr32}
29. VEGFR -> KRAS
30. KRAS -> (PIK3CA, PIK3CB, PIK3CD)
31. KRAS -> RASSF1
32. KRAS -> (ARAF, BRAF, RAF1)
33. RASSF1 -| CCND1 (PMID 12024041)
34. CCND1 -> Proliferation (dashed line)
35. FHIT -> CASP8 (dashed line; PMID 17328863)
36. CASP8 -> BID
37. BID -> CYCS [mitochondria]
38. CYCS [mitochondria] -> CASP9
39. CASP9 -> CASP3
40. CASP3 -> Reduced apoptosis Cell-cycle progression (dashed line)
41. (Crizotinib, ceritinib, Alectinib, Brigatinib, Lorlatinib) -| (EML4, ALK)
42. (EML4, ALK) -> (PLCG1 {P at Tyr1253, P at Tyr783, P at Tyr771}, PLCG2)
43. (EML4, ALK) -> (PIK3CA, PIK3CB, PIK3CD)
44. (EML4, ALK) -> (HRAS, KRAS, NRAS) (dashed line)
45. (EML4, ALK) -> JAK3
46. JAK3 -> (STAT3, STAT5A {P at Tyr694}, STAT5B)
47. (STAT3, STAT5A {P at Tyr694}, STAT5B) -> Cell survival (dashed line)
48. Crizotinib -| MET
49. (Selpercatinib, Pralsetinib) -| RET
50. RET fusions (KIF5B, KIF5C, KIF5A, RET) -> (HRAS, KRAS, NRAS)
51. Sotorasib -| KRAS
52. RASSF5 is linked to RASSF1
53. RASSF5 -> STK4
54. STK4 -> Reduced apoptosis (dashed line)
55. (Trametinib, Dabrafenib) -| (MAP2K1 {P at Ser222, P at Ser218}, MAP2K2 {P at Ser226, P at Ser222})
56. (Binimetinib, Encorafenib) -| (MAP2K1 {P at Ser222, P at Ser218}, MAP2K2 {P at Ser226, P at Ser222})
57. (BAD {P at Ser99}, CASP9 {P at Ser196}, FOXO3 {P at Ser253, P at Thr32}) -> Anti-apoptosis (dashed line)
58. Selumetinib -| (MAP2K1 {P at Ser222, P at Ser218}, MAP2K2 {P at Ser226, P at Ser222})
59. Retinoic acid -> Retinoic acid [nucleus] (catalysed by (CRABP1, CRABP2); PMID 23322901)
60. Retinoic acid [nucleus] binds (RARB, RXRA, RXRB, RXRG)
61. (RARB, RXRA, RXRB, RXRG) -> Tumor progression [nucleus] (dashed line)
62. CDKN2A/ p16 INK4A [nucleus] -| (CDK4, CDK6, CCND1)
63. (CDK4, CDK6, CCND1) -> RB1 {P at Ser249} [nucleus]
64. DNA damage [nucleus] -> TP53 [nucleus]
65. TP53 [nucleus] -> (BAK1, CDKN1A, BAX, DDB2, GADD45A, GADD45B, GADD45G, POLK) (dashed line)
66. (BAK1, CDKN1A, BAX, DDB2, GADD45A, GADD45B, GADD45G, POLK) -> Uncontrolled proliferation Increased survival Genomic instability [nucleus] (dashed line)
67. (E2F1, E2F2, E2F3) is linked to RB1 {P at Ser249} [nucleus]
68. (E2F1, E2F2, E2F3) -> [G1 to S progression] [nucleus] (dashed line)

Genes and proteins (74): EGF, PIK3CA, CRABP1, EML4, BAK1, TGFA, AKT1, HRAS, KRAS, CDKN1A, BAD, PDPK1, RB1, RASSF1, EGFR, JAK3, HGF, KIF5B, PRKCA, STK4, RARB, CDK4, TP53, ERBB2, GRB2, SOS1, SOS2, NRAS, ARAF, BRAF, RAF1, MAP2K1, MAP2K2, MAPK1, MAPK3, PLCG1, PLCG2, PRKCB, PRKCG, PIK3CB, PIK3CD, AKT2, AKT3, CASP9, FOXO3, ALK, STAT3, STAT5A, STAT5B, CCND1, RASSF5, RXRA, RXRB, RXRG, CDK6, E2F1, E2F2, E2F3, BAX, DDB2, GADD45A, GADD45B, GADD45G, POLK, CASP8, FHIT, BID, CASP3, CYCS, CRABP2, KIF5C, KIF5A, RET, MET

Metabolites: DAG, Crizotinib, PIP3, Binimetinib, Ca²⁺, Trametinib, Retinoic acid, IP3, Dabrafenib, Selumetinib, Selpercatinib, Encorafenib, Pralsetinib, Sotorasib, ceritinib, Alectinib, Brigatinib, Lorlatinib

Linked pathways: Calcium signaling; PI3K-Akt signaling; Ras signaling; G1 to S progression; p53 signaling; Cell cycle
Literature for components:
- Crizotinib: PMID 20979469
- Binimetinib: PMID 38357801
- RASSF1: PMID 17878233
- Trametinib: PMID 29438093
- Dabrafenib: PMID 29438093
- STK4: PMID 15948711
- Selumetinib: PMID 28675058
- Selpercatinib: PMID 39983053
- RASSF5: PMID 15948711
- FHIT: PMID 17328863
- Encorafenib: PMID 38357801
- KIF5A: PMID 29128428
- Pralsetinib: PMID 39983053, 34118197
- Sotorasib: PMID 38375734
- VEGFR: PMID 19629074
- ceritinib: PMID 38375734
- Alectinib: PMID 38375734
- Brigatinib: PMID 38375734
- Lorlatinib: PMID 38375734
References:
- Shivakumar L et al. (2002) The RASSF1A tumor suppressor blocks cell cycle progression and inhibits cyclin D1 accumulation. Mol Cell Biol. PMID 12024041
- . PMID 15948711
- Jänne PA et al. (2009) Factors underlying sensitivity of cancers to small-molecule kinase inhibitors. Nat Rev Drug Discov. PMID 19629074
- Casaluce F et al. (2017) Selumetinib for the treatment of non-small cell lung cancer. Expert Opin Investig Drugs. PMID 28675058
- Gainor JF et al. (2021) Pralsetinib for RET fusion-positive non-small-cell lung cancer (ARROW): a multi-cohort, open-label, phase 1/2 study. Lancet Oncol. PMID 34118197
- Soda M et al. (2007) Identification of the transforming EML4-ALK fusion gene in non-small-cell lung cancer. Nature. PMID 17625570
- Deng WG et al. (2007) Induction of apoptosis by tumor suppressor FHIT via death receptor signaling pathway in human lung cancer cells. Biochem Biophys Res Commun. PMID 17328863
- Connolly RM et al. (2013) Molecular pathways: current role and future directions of the retinoic acid pathway in cancer prevention and treatment. Clin Cancer Res. PMID 23322901
- Sasaki T et al. (2010) The biology and treatment of EML4-ALK non-small cell lung cancer. Eur J Cancer. PMID 20418096
- Xu J et al. (2024) Advancements in NSCLC: From Pathophysiological Insights to Targeted Treatments. Am J Clin Oncol. PMID 38375734
- . PMID 29128428
- Riely GJ et al. (2024) A plain language summary of the PHAROS study: the combination of encorafenib and binimetinib for people with BRAF V600E-mutant metastatic non-small-cell lung cancer. Future Oncol. PMID 38357801
- Kwak EL et al. (2010) Anaplastic lymphoma kinase inhibition in non-small-cell lung cancer. N Engl J Med. PMID 20979469
- Hornbeck PV et al. (2015) PhosphoSitePlus, 2014: mutations, PTMs and recalibrations. Nucleic Acids Res. PMID 25514926
- Donninger H et al. (2007) The RASSF1A tumor suppressor. J Cell Sci. PMID 17878233
- KEGG Non-small cell lung cancer https://www.kegg.jp/dbget-bin/www_bget?pathway+map05223. KEGG Pathway map05223
- Gautschi O et al. (2025) Selpercatinib in RET Fusion-Positive Non-Small Cell Lung Cancer: Final Safety and Efficacy, Including Overall Survival, From the LIBRETTO-001 Phase I/II Trial. J Clin Oncol. PMID 39983053
- (2017) AACR Project GENIE: Powering Precision Medicine through an International Consortium. Cancer Discov. PMID 28572459
- Odogwu L et al. (2018) FDA Approval Summary: Dabrafenib and Trametinib for the Treatment of Metastatic Non-Small Cell Lung Cancers Harboring BRAF V600E Mutations. Oncologist. PMID 29438093